A KEGG organism pathway
Organism: Niallia sp. Man26 (Prokaryotes > Bacteria > Bacilli > Niallia)
Derived from the reference map by orthology, which does not show that the pathway is active here.
Only part of this genome's gene assignments is listed here.

Genes:
  pnp (L8T27_007355): polyribonucleotide nucleotidyltransferase [K00962; EC 2.7.7.8]
  dnaB (L8T27_019320): replicative DNA helicase [K02314; EC 5.6.2.3]
  dnaG (L8T27_013490): DNA primase [K02316; EC 2.7.7.101]
  polA (L8T27_014695): DNA polymerase I [K02335; EC 2.7.7.7]
  dnaE (L8T27_014775): DNA polymerase III subunit alpha [K02337; EC 2.7.7.7]
  dnaN (L8T27_000010): DNA polymerase III subunit beta [K02338; EC 2.7.7.7]
  holA (L8T27_013665): DNA polymerase III subunit delta [K02340; EC 2.7.7.7]
  holB (L8T27_000205): DNA polymerase III subunit delta' [K02341; EC 2.7.7.7]
  dnaX (L8T27_000130): DNA polymerase III subunit gamma/tau [K02343; EC 2.7.7.7]
  ssb (L8T27_019340): single-strand DNA-binding protein [K03111]
  L8T27_014670: replication initiation and membrane attachment family protein [K03346]
  ruvB (L8T27_014050): holliday junction DNA helicase RuvB [K03551; EC 5.6.2.4]
  recA (L8T27_007495): recombination protein RecA [K03553]
  recX (L8T27_003070): regulatory protein [K03565]
  L8T27_013890: ATP-dependent RecD-like DNA helicase [K03581; EC 3.1.11.5]
  recO (L8T27_013520): DNA repair protein RecO (recombination protein O) [K03584]
  recF (L8T27_000020): DNA replication and repair protein RecF [K03629]
  recN (L8T27_013035): DNA repair protein RecN (Recombination protein N) [K03631]
  recG (L8T27_006920): ATP-dependent DNA helicase RecG [K03655; EC 5.6.2.4]
  pcrA (L8T27_002085): DNA helicase PcrA [K03657; EC 5.6.2.4]
  recU (L8T27_012315): recombination protein U [K03700]
  priA (L8T27_006845): primosomal protein N' (replication factor Y) (superfamily II helicase) [K04066; EC 5.6.2.4]
  recJ (L8T27_014000): single-stranded-DNA-specific exonuclease [K07462; EC 3.1.-.-]
  dnaI (L8T27_014665): primosomal protein DnaI [K11144]
  addA (L8T27_004240): ATP-dependent helicase/nuclease subunit A [K16898; EC 5.6.2.4, 3.1.-.-]
  addB (L8T27_004235): ATP-dependent helicase/nuclease subunit B [K16899; EC 5.6.2.4, 3.1.-.-]

This pathway is Homologous recombination - Niallia sp. Man26.
KEGG pathway nil03440
Class: Genetic Information Processing > Replication and repair
